Organism: Leucobacter chromiiresistens. Proteins placed by automatic annotation (unreviewed entries).

Member: cytochrome-c oxidase (EC 7.1.1.9). Genes: NS354_03870 (A0A147EPZ5)
  4 Fe(II)-[cytochrome c] + O2 + 8 H(+)(in) = 4 Fe(III)-[cytochrome c] + 2 H2O + 4 H(+)(out) [RHEA:11436]

Pathway: oxidative phosphorylation (energy metabolism) in Leucobacter chromiiresistens.
